Tricarboxylic acid cycle in Brumimicrobium salinarum

Class: Carbohydrate metabolism. Proteins placed by automatic annotation (unreviewed entries).

Sub-pathway: (S)-malate from fumarate
Step 1 of 1: fumarate hydratase (EC 4.2.1.2). Genes: fumC (CW751_02355, A0A2I0R6H7)
  (S)-malate = fumarate + H2O [RHEA:12460]

Sub-pathway: isocitrate from oxaloacetate
Step 1 of 2: citrate synthase (unknown stereospecificity) (EC 2.3.3.16); citrate (Si)-synthase (EC 2.3.3.1). Genes: gltA (CW751_09810, A0A2I0R1T0)
  oxaloacetate + acetyl-CoA + H2O = citrate + CoA + H(+) [RHEA:16845]
Step 2 of 2: aconitate hydratase (EC 4.2.1.3). Genes: CW751_03745 (A0A2I0R533)
  citrate = D-threo-isocitrate [RHEA:10336]

Sub-pathway: succinate from succinyl-CoA (ligase route)
Step 1 of 1: succinate--CoA ligase (ADP-forming) (EC 6.2.1.5); succinate--CoA ligase (GDP-forming) (EC 6.2.1.4). Genes: sucD (CW751_12055, A0A2I0R043), sucC (CW751_08720, A0A2I0R367)
  succinate + ATP + CoA = succinyl-CoA + ADP + phosphate [RHEA:17661]
  GTP + succinate + CoA = succinyl-CoA + GDP + phosphate [RHEA:22120]
